Hexose metabolism in Sphingobium ummariense RL-3

Class: Carbohydrate metabolism. Proteins placed by automatic annotation (unreviewed entries).

Member: aldose 1-epimerase (EC 5.1.3.3). Genes: M529_15290 (T0IR29), M529_04380 (T0J9H7), M529_14365 (T0KD82)
  alpha-D-glucose = beta-D-glucose [RHEA:10264]
